Organism: Rattus norvegicus (translated from human by orthology)
Evidence: text mining, prediction, high-throughput screens or automatic expansion of pathway diagrams; not curated as such by hand

Text-mined or predicted regulation:
Transcription factors without a cited paper, each regulates transcription of [this gene product]: Fos [PAZAR, DoRothEA confidence D]

Target: A6KUI3
Identifier: A6KUI3